Cell cycle organisation > mitosis and meiosis > sister chromatid separation > spindle assembly checkpoint machinery > checkpoint protein (BUB3)
Eragrostis curvula, MapMan bin assignment (PLAZA 5.0)

Identifier: 13.3.4.5.2
Parent bin: Cell cycle organisation > mitosis and meiosis > sister chromatid separation > spindle assembly checkpoint machinery

Genes assigned to this bin (3):
- EJB05_06005
- EJB05_04359
- EJB05_04404
